Methionine biosynthesis in Alteracholeplasma palmae J233

Genome GCF_000968055.1 (Mycoplasmota); 1 of 10 orthologous groups present.

- MetK, S-adenosylmethionine synthetase (COG0192; EC 2.5.1.6): BN854_RS02350 (WP_045959709.1, 381 aa)
Not found in this genome: ThrA (COG0460), MetA (COG1897), MetC (COG0626), MET2 (COG2021), MET17 (COG2873), MetE (COG0620), MetH1 (COG0646), MetH2 (COG1410), MetK2 (COG1812)
